Protoporphyrin-IX biosynthesis in Microbacterium foliorum

Class: Porphyrin-containing compound metabolism. Proteins placed by automatic annotation (unreviewed entries).

Sub-pathway: 5-aminolevulinate from L-glutamyl-tRNA(Glu)
Step 1 of 2: glutamyl-tRNA reductase (EC 1.2.1.70). Genes: hemA (RN50_00891, A0A0F0KT88)
  (S)-4-amino-5-oxopentanoate + tRNA(Glu) + NADP(+) = L-glutamyl-tRNA(Glu) + NADPH + H(+) [RHEA:12344]
Step 2 of 2: glutamate-1-semialdehyde 2,1-aminomutase (EC 5.4.3.8). Genes: hemL (RN50_00902, A0A0F0KTD4)
  (S)-4-amino-5-oxopentanoate = 5-aminolevulinate [RHEA:14265]

Sub-pathway: coproporphyrinogen-III from 5-aminolevulinate
Step 1 of 4: porphobilinogen synthase (EC 4.2.1.24). Genes: hemB (RN50_00901, A0A0F0KT97)
  2 5-aminolevulinate = porphobilinogen + 2 H2O + H(+) [RHEA:24064]
Step 3 of 4: uroporphyrinogen-III synthase (EC 4.2.1.75). Genes: RN50_00900 (A0A0F0KY02)
  hydroxymethylbilane = uroporphyrinogen III + H2O [RHEA:18965]
Step 4 of 4: uroporphyrinogen decarboxylase (EC 4.1.1.37). Genes: hemE (RN50_00892, A0A0F0KTC5)
  uroporphyrinogen III + 4 H(+) = coproporphyrinogen III + 4 CO2 [RHEA:19865]
